A KEGG organism pathway
Organism: Stomoxys calcitrans (stable fly) (Eukaryotes > Animals > Insects > Diptera)
The steps and any description are KEGG's general ones. This genome's genes are matched to them by orthology.
Only part of this genome's gene assignments is listed here.

[Interactions and regulation (reference wiring, genes placed by orthology)]
Smurf activates the complex of RpL40/RpS27A/106086651 [UBB_C] + Marf group (Marf, Miro, Tom70, 106091287 [FKBP8]) by ubiquitination.
The complex of Tom40 + Tom70 + Tom20 + Tom7 activates sina, ari-1 and Atg6.
The complex of Tom40 + Tom70 + Tom20 + Tom7 activates park by phosphorylation.
ari-1 activates the complex of RpL40/RpS27A/106086651 [UBB_C] + Marf group by ubiquitination.
sina activates the complex of RpL40/RpS27A/106086651 [UBB_C] + Marf group by ubiquitination.
park activates the complex of RpL40/RpS27A/106086651 [UBB_C] + Marf group by ubiquitination.
park inhibits Marf.
Marf binds Opa1.
Mul1 activates the complex of RpL40/RpS27A/106086651 [UBB_C] + Marf group by ubiquitination.
Usp30 inhibits Marf group.
CkIIalpha/CkIIbeta inhibits 106095764 [FUNDC1] by phosphorylation.
106095764 [FUNDC1] binds Atg8a.
Src64B inhibits 106095764 [FUNDC1] by phosphorylation.
Pgam5 inhibits 106095764 [FUNDC1] by dephosphorylation.
BNIP3 binds Atg8a.
PEK activates eIF2alpha by phosphorylation.
eIF2alpha activates crc.
crc induces expression of park.
bsk/106094001 [JNK] activates Jra by phosphorylation.
106091287 [FKBP8] binds Atg8a.
Mul1 binds Atg8a.
106086528 [SAM50] binds Atg8a.
Phb2 binds Atg8a.
Rabex-5 activates Rab5.
The complex of Mon1 + Ccz1 activates Rab7.
Fis1 activates Tbc1d15-17.
Tbc1d15-17 activates Rab7.

[Genes]
RpL40 (106091625): ubiquitin-large subunit ribosomal protein L40e [K02927]
RpS27A (106092727): ubiquitin-small subunit ribosomal protein S27Ae [K02977]
CkIIalpha (106093404): casein kinase II subunit alpha isoform X1 [K03097; EC 2.7.11.1]
CkIIbeta (106084137): casein kinase II subunit beta isoform X1 [K03115]
eIF2alpha (106085764): eukaryotic translation initiation factor 2 subunit 1 [K03237]
crc (106095171): cyclic AMP-dependent transcription factor ATF-4 [K04374]
bsk (106092856): stress-activated protein kinase JNK [K04440; EC 2.7.11.24]
106094001: stress-activated protein kinase JNK-like [K04440; EC 2.7.11.24]
Jra (106092172): transcription factor AP-1 [K04448]
sina (106092179): E3 ubiquitin-protein ligase sina [K04506; EC 2.3.2.27]
park (106092853): E3 ubiquitin-protein ligase parkin [K04556; EC 2.3.2.31]
Smurf (106096298): E3 ubiquitin-protein ligase Smurf1 [K04678; EC 2.3.2.26]
IKKepsilon (106083076): serine\/threonine-protein kinase TBK1 [K05410; EC 2.7.11.10]
Src64B (106093980): tyrosine-protein kinase Src64B [K05704; EC 2.7.10.2]
Marf (106083566): transmembrane GTPase Marf [K06030; EC 3.6.5.-]
106086528: SAM50-like protein CG7639 [K07277]
Ras85D (106088091): ras-like protein 1 [K07827]
Ras64B (106086546): Ras-related protein R-Ras2 [K07830]
Miro (106091742): mitochondrial Rho GTPase 1 [K07870; EC 3.6.5.-]
Rab5 (106082453): ras-related protein Rab-5B [K07888]
Rab7 (106089389): ras-related protein rab7 [K07897; EC 3.6.5.2]
Atg6 (106089311): beclin-1-like protein [K08334]
Atg8a (106084198): gamma-aminobutyric acid receptor-associated protein [K08341]
106086651: ubiquitin B/C [K08770]
PEK (106087616): eukaryotic translation initiation factor 2-alpha kinase 3 [K08860; EC 2.7.11.1]
foxo (106084994): forkhead box protein O3 [K09408]
106091287: FK506-binding protein 8 [K09574; EC 5.2.1.8]
Tom40 (106082687): mitochondrial import receptor subunit TOM40 homolog 1 [K11518]
Usp30 (106087536): ubiquitin carboxyl-terminal hydrolase 30 homolog [K11851; EC 3.4.19.12]
ari-1 (106085707): ariadne-1 [K11968; EC 2.3.2.31]
TER94 (106094737): transitional endoplasmic reticulum ATPase TER94 [K13525]
BNIP3 (106086830): BCL2/adenovirus E1B 19 kDa protein-interacting protein 3 isoform X1 [K15464]
Pgam5 (106093116): serine/threonine-protein phosphatase PGAM5 [K15637; EC 3.1.3.16]
Mul1 (106086770): E3 ubiquitin-protein ligase MUL1 [K15688; EC 2.3.2.27]
Opa1 (106089398): optic atrophy protein 1 [K17079; EC 3.6.5.5]
Phb2 (106088269): prohibitin 2 [K17081]
Tom70 (106096335): mitochondrial import receptor subunit TOM70 [K17768]
Tom20 (106092089): mitochondrial import receptor subunit TOM20 homolog [K17770]
Tom7 (106080971): mitochondrial import receptor subunit TOM7 homolog [K17771]
Atg9 (106096053): autophagy-related protein 9A [K17907]
Fis1 (106088823): mitochondrial fission 1 protein [K17969]
106095764: FUN14 domain-containing protein 1 [K17986]
Rabex-5 (106091811): rab5 GDP\/GTP exchange factor [K20131]
Tbc1d15-17 (106084034): TBC1 domain family member 15 [K20168]
Mon1 (106090341): vacuolar fusion protein MON1 homolog A [K20195]
Ccz1 (106090946): vacuolar fusion protein CCZ1 homolog [K27045]

This pathway is Mitophagy - animal - Stomoxys calcitrans (stable fly).
KEGG pathway scac04137
Class: Cellular Processes > Transport and catabolism

Mitochondria act as the energy powerhouse of the cell, and are essential for eukaryotic cells to grow and function normally. However, deleterious byproducts of oxidative phosphorylation process called reactive oxidative species (ROS) lead to mitochondrial dysfunction. If the damage is too excessive to be repaired, such mitochondria are selectively recognized and targeted for degradation by a specific mode of autophagy, termed mitophagy. The loss of the mitochondrial membrane potential can induce mitophagy, involving the kinase PINK1 and the E3 ligase Parkin. PINK1 serves as the sensor for the mitochondrial depolarization and recruits Parkin, followed by ubiquitin-dependent recruitment of mitophagy receptors. There are also several PINK1/Parkin-independent mitophagy pathways, in which a group of LIR-containing receptors are required in response to different stimuli. Mitophagy contributes to the maintenance of a healthy mitochondrial network and the prevention of programmed cell death.
